EMBL GEMs Saccharopolyspora erythraea NRRL 2338, a genome-scale metabolic model of Saccharopolyspora erythraea NRRL 2338: subsystems with one or two reactions
The model file names no subsystems; reactions are grouped by the subsystem or pathway that their identifiers have in BiGG, VMH, KEGG or MetaCyc, so a group may be only a fragment of its pathway.

Benzoate degradation
- CoA + 3-Oxoadipyl-CoA -> Acetyl-CoA + Succinyl-CoA in the cytosol. 3-oxoadipyl-CoA thiolase (EC 2.3.1.174), encoded by SACE_RS19465 [WP_009946701_1] or SACE_RS13285 [WP_009950984_1].

Urea cycle and metabolism of amino groups
- 4-Aminobutanal + H2O + NADP+ -> 4-Aminobutanoate + 2 H+ + NADPH in the cytosol. 4-Aminobutyraldehyde:NAD+ oxidoreductase (EC 1.2.1.3), encoded by exaC [WP_011873663_1].

Aminosugars metabolism
- N-Acetyl-D-glucosamine 6-phosphate <-> N-Acetyl-D-glucosamine 1-phosphate in the cytosol. Phosphoacetylglucosamine mutase (EC 5.4.2.3), encoded by glmM [WP_009943274_1].

Nucleotide Metabolism
- AMP + Inorganic triphosphate <-> ADP + Diphosphate in the cytosol. Adenylate kinase (Inorganic triphosphate) (EC 2.7.4.3), encoded by SACE_RS11595 [WP_011873662_1] or SACE_RS32795 [WP_011875166_1].
- ATP + Ammonium + UTP -> ADP + CTP + 2 H+ + Phosphate in the cytosol. CTP synthase  NH3 (EC 6.3.4.2), encoded by WP_021341838.1.

Nucleotides
- DAMP + DATP <-> 2 DADP in the cytosol. Adenylate kinase (d form), encoded by SACE_RS11595 [WP_011873662_1].
- ATP + H+ + Sulfate -> Adenosine 5'-phosphosulfate + Diphosphate in the cytosol. Sulfate adenylyltransferase (EC 2.7.7.4), encoded by cysD [WP_009942185_1] and WP_037304202.1.

Purine synthesis
- Adenosine + GTP -> AMP + GDP + H+ in the cytosol. Adenosine kinase, encoded by WP_009943897.1.
- Adenosine + DGTP -> AMP + DGDP + H+ in the cytosol. Adenosine kinase, encoded by WP_009943897.1.

Thiamine metabolism
- 5-amino-1-(5-phospho-D-ribosyl)imidazole + 2 H+ -> 4-Amino-5-hydroxymethyl-2-methylpyrimidine + Glycolaldehyde + Phosphate in the cytosol. 4 amino 5 hydroxymethyl 2 methylpyrimidine synthetase, encoded by WP_085982287.1.

IMP Biosynthesis
- 5-amino-1-(5-phospho-D-ribosyl)imidazole + CO2 <-> 5-amino-1-(5-phospho-D-ribosyl)imidazole-4-carboxylate + H+ in the cytosol. Phosphoribosylaminoimidazole carboxylase (EC 4.1.1.21), encoded by (SACE_RS31195 [WP_009948695_1] and purE [WP_009948696_1]) or (SACE_RS31195 [WP_009948695_1] and SACE_RS31065 [WP_011875049_1]).

Purine metabolism
- Allantoin [extracellular space] + H+ [extracellular space] <-> Allantoin [cytosol] + H+ [cytosol]. Allantoin transport in via proton symport, encoded by SACE_RS16440 [WP_011874019_1].
- ATP + IDP -> ADP + ITP in the cytosol. Nucleoside diphosphate kinase  ATPIDP (EC 2.7.4.6), encoded by ndk [WP_009949419_1].

Ubiquinone Biosynthesis
- 2-Demethylmenaquinone 8 + S-Adenosyl-L-methionine + H+ -> S-Adenosyl-L-homocysteine + Menaquinol 8 in the cytosol. S-adenosylmethione:2-demthylmenaquinone methyltransferase (menaquinone 8), encoded by SACE_RS33285 [WP_009944043_1].

ATP-driven transport
- ATP [cytosol] + H2O [cytosol] + L-Arginine [extracellular space] -> ADP [cytosol] + L-Arginine [cytosol] + H+ [cytosol] + Phosphate [cytosol]. L-arginine transport via ABC system (EC 3.6.3.21), encoded by WP_009944434.1 and SACE_RS35165 [WP_009944435_1] and SACE_RS19235 [WP_009944768_1].

Urea cycle/amino group metabolism
- L-Arginine + H2O -> Ornithine + Urea in the cytosol. Arginase (EC 3.5.3.1), encoded by SACE_RS16295 [WP_009946212_1].

Glycine, serine and threonine metabolism
- Betaine aldehyde + H2O + NAD+ -> Glycine betaine + 2 H+ + NADH in the cytosol. Betaine-aldehyde dehydrogenase (EC 1.2.1.8), encoded by SACE_RS20390 [WP_011874274_1] or WP_044547929.1.
- Glycine + H+ + Lipoylprotein -> CO2 + S Aminomethyldihydrolipoylprotein in the cytosol. Glycine-cleavage complex (EC 1.4.4.2), encoded by gcvP [WP_009948275_1].

Alternate Carbon and Nitrogen source, Amines and Polyamines Metabolism
- Betaine aldehyde + H2O + NADP+ -> Glycine betaine + 2 H+ + NADPH in the cytosol. Betaine-aldehyde dehydrogenase (EC 1.2.1.8), encoded by SACE_RS20390 [WP_011874274_1] or WP_044547929.1.
- H2O + Choline sulfate -> Choline + H+ + Sulfate in the cytosol. CHOLINE-SULFATASE-RXN (EC 3.1.6.6), encoded by SACE_RS21480 [WP_009942760_1].

Butanoate metabolism
- NAD+ + R R 2 3 Butanediol <-> H+ + NADH + R Acetoin in the cytosol. R R  butanediol dehydrogenase (EC 1.1.1.4), encoded by SACE_RS20200 [WP_009946768_1] or WP_009947963.1.
- CO2 + H2O <-> H+ + Bicarbonate in the cytosol. HCO3 equilibration reaction (EC 4.2.1.1), encoded by SACE_RS02130 [WP_009947454_1] or SACE_RS10015 [WP_009950855_1] or SACE_RS10010 [WP_009950857_1] (can also be spontaneous).

Coenzymes and prosthetic groups
- Dethiobiotin + 2 Sulfur -> Biotin + H+ + Hydrogen sulfide in the cytosol. Biotin synthase (EC 2.8.1.6), encoded by bioB [WP_009948433_1].

Other Amino Acid Metabolism
- Choline + NAD+ -> Betaine aldehyde + H+ + NADH in the cytosol. Choline dehydrogenase (EC 1.1.1.1), encoded by SACE_RS25945 [WP_009949486_1] or SACE_RS13405 [WP_011873819_1].
- D-Alanine + H2O + O2 -> Hydrogen peroxide + Ammonium + Pyruvate in the cytosol. D amino acid oxidase (EC 1.4.3.3), encoded by WP_009950227.1 or SACE_RS15740 [WP_011873974_1].

Transport, ABC system
- ATP [cytosol] + H2O [cytosol] + Choline sulfate [periplasm] -> ADP [cytosol] + H+ [cytosol] + Phosphate [cytosol] + Choline sulfate [cytosol]. Choline sulfate ABC transporter, encoded by SACE_RS00375 [WP_009949863_1] and SACE_RS00370 [WP_009949864_1] and WP_009949865.1.

Folate biosynthesis
- Dihydroneopterin -> Glycolaldehyde + 2 Amino 4 hydroxy 6 hydroxymethyl 7 8 dihydropteridine in the cytosol. Dihydroneopterin aldolase, no gene assigned.
- 4-Aminobenzoate + 2 Amino 4 hydroxy 6 hydroxymethyl 7 8 dihydropteridine -> Dihydropteroate + H2O in the cytosol. Dihydropteroate synthase, encoded by folP [WP_009950746_1].

Phenylacetyl-CoA pathway
- CoA + 2 H2O + 1,2-Dihydroxy-1,2-dihydrophenylacetyl-CoA -> (3S)-3-Hydroxyadipyl-CoA + Acetyl-CoA + H+ + H2 in the cytosol. 1,2-Dihydroxy-1,2-dihydrophenylacetyl-CoA Hydratase/Isomerase/Ketothiolase complex, encoded by (paaZ [WP_009942162_1] and SACE_RS19465 [WP_009946701_1] and SACE_RS05025 [WP_009949795_1]) or (paaZ [WP_009942162_1] and SACE_RS13285 [WP_009950984_1] and SACE_RS15185 [WP_011873937_1]).

Riboflavin metabolism
- GTP + 3 H2O -> Formate + 2 H+ + Diphosphate + 2 5 Diamino 6 hydroxy 4 5 phosphoribosylamino pyrimidine in the cytosol. GTP cyclohydrolase II, encoded by SACE_RS13990 [WP_009946362_1] or WP_011873575.1 or SACE_RS13530 [WP_011873825_1].
- H+ + H2O + 2 5 Diamino 6 hydroxy 4 5 phosphoribosylamino pyrimidine -> 5-Amino-6-(5'-phosphoribosylamino)uracil + Ammonium in the cytosol. Diaminohydroxyphosphoribosylaminopyrimidine deaminase, encoded by ribD [WP_037305750_1].

Methane metabolism
- Formate + NAD+ -> CO2 + NADH in the cytosol. Formate dehydrogenase (EC 1.2.1.2), encoded by SACE_RS06770 [WP_009949440_1] and fdhD [WP_009950194_1].

Respiratory chain
- NADP+ + Reduced ferredoxin <-> H+ + NADPH + Oxidized ferredoxin in the cytosol. FRDO (EC 1.18.1.2), encoded by SACE_RS19040 [WP_009944821_1] and SACE_RS19035 [WP_009944823_1].
- D-Lactate + Menaquinone 6 -> Pyruvate + Menaquinol 6 in the cytosol. LDH D1, encoded by SACE_RS18360 [WP_009949723_1].

One carbon pool by folate
- 5,6,7,8-Tetrahydrofolate + S Aminomethyldihydrolipoylprotein -> 5,10-Methylenetetrahydrofolate + Ammonium + Dihydrolipolprotein in the cytosol. Glycine cleavage complex (EC 2.1.2.10), encoded by gcvT [WP_009948208_1] or (gcvT [WP_009948208_1] and gcvH [WP_009951290_1]).

Galactose metabolism
- H2O + Tryptophanyl-beta-D-glucuronide -> D-Glucuronate + H+ + L-Tryptophan in the cytosol. Beta-glucuronidase (tryptophanyl), encoded by SACE_RS18925 [WP_009944848_1].
- L-Tryptophan + UDP-D-glucuronate <-> UDP + Tryptophanyl-beta-D-glucuronide in the cytosol. Glucuronosyltransferase (tryptophanyl), no gene assigned.

Terpenoid backbone biosynthesis
- Hydroxymethylglutaryl CoA -> Acetoacetate + Acetyl-CoA in the cytosol. Hydroxymethylglutaryl-CoA lyase (EC 4.1.3.4), encoded by SACE_RS14760 [WP_009950838_1] or SACE_RS31265 [WP_009950977_1].

Fatty acid elongation
- Acetyl-CoA + 20 H+ + 7 Malonyl-CoA + 14 NADPH -> 7 CO2 + 8 CoA + 6 H2O + Hexadecanoate (n-C16:0) + 14 NADP+ in the cytosol. B-ketoacyl synthetase (palmitate, n-C16:0) (EC 2.3.1.85), encoded by SACE_RS26520 [WP_009944713_1] and SACE_RS16800 [WP_011874044_1].

Channel-type facilitator
- Potassium [cytosol] + H+ [extracellular space] -> H+ [cytosol] + Potassium [extracellular space]. Potassium transport out via proton antiport, encoded by SACE_RS25070 [WP_009942421_1] or mbhE [WP_009945073_1] or SACE_RS31475 [WP_009945075_1] or SACE_RS31470 [WP_009945076_1] or SACE_RS31465 [WP_009945077_1] or mnhG [WP_009945081_1].
- Nitrite [cytosol] -> Nitrite [extracellular space]. Nitrite transport, extracellular, encoded by SACE_RS18415 [WP_009948330_1].

Laminarine Metabolism
- 14 H2O + Laminarin (n=30 repeat units, beta -1,3 glc) -> 15 Laminaribiose in the extracellular space. Laminarinase (extracellular), encoded by SACE_RS32240 [WP_009943372_1].

Inositol phosphate metabolism
- D-Glucose 6-phosphate -> 1D-myo-Inositol 1-phosphate in the cytosol. Myo Inositol 1 phosphate synthase (EC 5.5.1.4), encoded by SACE_RS02970 [WP_009945157_1] or SACE_RS14520 [WP_009951113_1] or WP_011875329.1.

1 2 Propanediol Catabolism
- CoA + NAD+ + Propanal <-> H+ + NADH + Propanoyl-CoA in the cytosol. Methylmalonate-semialdehyde dehydrogenase (propanol) (EC 1.2.1.87), encoded by SACE_RS07130 [WP_009947698_1].

Inositol Metabolism
- CoA + Malonate semialdehyde + NAD+ -> Acetyl-CoA + CO2 + NADH in the cytosol. Methylmalonate-semialdehyde dehydrogenase (malonic semialdehyde) (EC 1.2.1.27), encoded by SACE_RS25025 [WP_009942430_1] or SACE_RS07130 [WP_009947698_1].

Energy Metabolism
- 3 H+ [cytosol] + NADH [cytosol] + Ubiquinone [cytosol] -> NAD+ [cytosol] + 2 H+ [extracellular space] + Ubiquinol [cytosol]. NADH dehydrogenase, encoded by SACE_RS11885 [WP_011873681_1].

Nicotinate and nicotinamide metabolism
- H+ + Nicotinate + 5-Phospho-alpha-D-ribose 1-diphosphate -> Nicotinate D-ribonucleotide + Diphosphate in the cytosol. NAPRTase (EC 2.4.2.11), encoded by SACE_RS11835 [WP_009947111_1].

Other
- H+ + Ammonia <-> Ammonium in the cytosol. Ammomnium proton dissociation, spontaneous (no gene).

NAD Metabolism
- H2O + NMN -> Phosphate + N Ribosylnicotinamide C11H15N2O5 in the cytosol. Nicotinamide ribonucleotide phosphohydrolase (EC 3.1.3.5), no gene assigned.

Biomass and maintenance functions
- ATP + H2O -> ADP + H+ + Phosphate in the cytosol. Nucleoside-triphosphatase (ATP) (EC 3.6.4.9), encoded by rsgA [WP_009946110_1] or SACE_RS02550 [WP_009950923_1] or dnaK [WP_011874554_1] or dnaK [WP_011875278_1].
- ATP + H2O -> ADP + H+ + Phosphate in the cytosol. ATP maintenance requirement (EC 3.6.1.15, 3.6.1.3, 3.6.1.5), spontaneous (no gene).

Photorespiration/Glyoxylate Degredation
- H+ + Oxalate -> CO2 + Formate in the cytosol. Oxalate decarboxylase (EC 4.1.1.2), no gene assigned.

Gluconeogenesis
- H+ + Pyruvate + Lipoamide -> CO2 + S-Acetyldihydrolipoamide in the cytosol. Pyruvate dehydrogenase (lipoamide) (EC 1.2.4.1), encoded by SACE_RS19170 [WP_009944787_1] and SACE_RS19165 [WP_009944788_1].
- CoA + S-Acetyldihydrolipoamide <-> Acetyl-CoA + Dihydrolipoamide in the cytosol. Pyruvate dehydrogenase (dihydrolipoamide) reversible (EC 2.3.1.12), encoded by SACE_RS26550 [WP_011874752_1].

Phenylalanine metabolism
- H2 + O2 + Phenylacetyl-CoA -> 1,2-Dihydroxy-1,2-dihydrophenylacetyl-CoA in the cytosol. Phenylacetyl-CoA oxygenase/reductase, encoded by WP_009942153.1 and paaD [WP_009942155_1] and paaC [WP_009942157_1] and paaB [WP_009942158_1] and paaA [WP_009942159_1].

Respiration
- ATP + Diphosphate -> ADP + Inorganic triphosphate in the cytosol. Polyphosphate kinase, encoded by SACE_RS29460 [WP_009944414_1] or ppk2 [WP_009947093_1].
- ATP + Phosphate -> ADP + Diphosphate in the cytosol. Polyphosphate kinase, encoded by ppk2 [WP_009947093_1].

CoA Biosynthesis
- D-4'-Phosphopantothenate + ATP + L-Cysteine -> N-((R)-4-Phosphopantothenoyl)-L-cysteine + AMP + H+ + Diphosphate in the cytosol. 4'-Phosphopantothenate:L-cysteine ligase (EC 6.3.2.5), encoded by coaBC [WP_009943019_1].

Vitamin B6 metabolism
- O2 + Pyridoxine -> Hydrogen peroxide + Pyridoxal in the cytosol. Pyridoxine oxidase (EC 1.4.3.5), encoded by pdxH [WP_009950035_1].

Pyridoxine Metabolism
- 2 Hydrogen peroxide + Pyridoxamine -> 2 H2O + Ammonium + 0.5 O2 + Pyridoxal in the cytosol. Pyridoxal oxidase (EC 1.4.3.5), encoded by pdxH [WP_009950035_1].

Alternate Carbon source
- H2O + Raffinose -> D-Fructose + Melibiose in the periplasm. Raffinose hydrolase (EC 3.2.1.26), no gene assigned.

Secondary transporters
- H+ [extracellular space] + D-Sorbitol [extracellular space] -> H+ [cytosol] + D-Sorbitol [cytosol]. D sorbitol transport in via proton symport, no gene assigned.

Cofactor Metabolism
- Isochorismate + Succinic semialdehyde -> 2-Succinyl-6-hydroxy-2,4-cyclohexadiene-1-carboxylate + Pyruvate in the cytosol. SHCHCS, encoded by menD [WP_009944029_1].
- Fe2+ + Sirohydrochlorin 2 -> 2 H+ + Siroheme in the cytosol. SHCHF2, encoded by cobA [WP_011874899_1].

Alanine, aspartate and glutamate metabolism
- Pyruvate + L-Serine <-> L-Alanine + Hydroxypyruvate in the cytosol. Serine-pyruvate aminotransferase (EC 2.6.1.51), encoded by SACE_RS17635 [WP_009946901_1].

Oxidoreduction of electron transfer metabolites
- H+ + NADPH + Succinyl-CoA <-> CoA + NADP+ + Succinic semialdehyde in the cytosol. Succinyl-coA reductase (NADPH) (EC 1.2.1.76), encoded by SACE_RS18255 [WP_009949750_1].

SUCC transport
- ATP [cytosol] + H2O [cytosol] + Succinate [extracellular space] -> ADP [cytosol] + H+ [cytosol] + Phosphate [cytosol] + Succinate [cytosol]. Succinate transport via ABC system, encoded by WP_009949932.1.

Cofactor and Prosthetic Group Metabolism
- Hydrogen peroxide + Reduced thioredoxin -> 2 H2O + Oxidized thioredoxin in the cytosol. Hydrogen peroxide reductase (thioredoxin) (EC 1.11.1.16), encoded by SACE_RS29855 [WP_009944333_1] and bcp [WP_009945452_1].

UREA CYCLE
- 2 H+ + H2O + Urea -> CO2 + 2 Ammonium in the cytosol. Urease (EC 3.5.1.5), encoded by (SACE_RS03125 [WP_009950040_1] and SACE_RS03120 [WP_009950042_1] and SACE_RS03115 [WP_009950043_1]) or (SACE_RS03120 [WP_009950042_1] and SACE_RS03115 [WP_009950043_1] and SACE_RS16895 [WP_011874048_1]).

Nucleotides and nucleic acids
- 2 H2O + O2 + Urate -> Allantoin + CO2 + Hydrogen peroxide in the cytosol. Uricase (EC 1.7.3.3), encoded by uraH [WP_009943330_1] or (uraH [WP_009943330_1] and uraD [WP_009943331_1] and WP_009946108.1 and SACE_RS16435 [WP_009949594_1]).